L-histidine biosynthesis in Paracoccus sigandri

Class: Amino-acid biosynthesis. Proteins placed by automatic annotation (unreviewed entries).

Sub-pathway: L-histidine from 5-phospho-alpha-D-ribose 1-diphosphate
Step 1 of 9: ATP phosphoribosyltransferase (EC 2.4.2.17). Genes: D3P05_03865 (A0A419AAL4)
  1-(5-phospho-beta-D-ribosyl)-ATP + diphosphate = 5-phospho-alpha-D-ribose 1-diphosphate + ATP [RHEA:18473]
Step 2 of 9: phosphoribosyl-ATP diphosphatase (EC 3.6.1.31). Genes: hisE (D3P05_24205, A0A418ZPU1)
  1-(5-phospho-beta-D-ribosyl)-ATP + H2O = 1-(5-phospho-beta-D-ribosyl)-5'-AMP + diphosphate + H(+) [RHEA:22828]
Step 3 of 9: phosphoribosyl-AMP cyclohydrolase (EC 3.5.4.19); phosphoribosyl-ATP diphosphatase (EC 3.6.1.31). Genes: hisI (D3P05_13290, A0A419A5D6)
  1-(5-phospho-beta-D-ribosyl)-5'-AMP + H2O = 1-(5-phospho-beta-D-ribosyl)-5-[(5-phospho-beta-D-ribosylamino)methylideneamino]imidazole-4-carboxamide [RHEA:20049]
  1-(5-phospho-beta-D-ribosyl)-ATP + H2O = 1-(5-phospho-beta-D-ribosyl)-5'-AMP + diphosphate + H(+) [RHEA:22828]
Step 4 of 9: 1-(5-phosphoribosyl)-5-[(5-phosphoribosylamino)methylideneamino]imidazole-4-carboxamide isomerase (EC 5.3.1.16). Genes: hisA (D3P05_06845, A0A419A8X1)
  1-(5-phospho-beta-D-ribosyl)-5-[(5-phospho-beta-D-ribosylamino)methylideneamino]imidazole-4-carboxamide = 5-[(5-phospho-1-deoxy-D-ribulos-1-ylimino)methylamino]-1-(5-phospho-beta-D-ribosyl)imidazole-4-carboxamide [RHEA:15469]
Step 5 of 9: imidazole glycerol-phosphate synthase (EC 4.3.2.10). Genes: hisF (D3P05_24210, A0A418ZQU4)
  5-[(5-phospho-1-deoxy-D-ribulos-1-ylimino)methylamino]-1-(5-phospho-beta-D-ribosyl)imidazole-4-carboxamide + L-glutamine = D-erythro-1-(imidazol-4-yl)glycerol 3-phosphate + 5-amino-1-(5-phospho-beta-D-ribosyl)imidazole-4-carboxamide + L-glutamate + H(+) [RHEA:24793]
Step 5 of 9: imidazole glycerol-phosphate synthase (EC 4.3.2.10); glutaminase (EC 3.5.1.2). Genes: hisH (D3P05_14360, A0A419A4W4)
  5-[(5-phospho-1-deoxy-D-ribulos-1-ylimino)methylamino]-1-(5-phospho-beta-D-ribosyl)imidazole-4-carboxamide + L-glutamine = D-erythro-1-(imidazol-4-yl)glycerol 3-phosphate + 5-amino-1-(5-phospho-beta-D-ribosyl)imidazole-4-carboxamide + L-glutamate + H(+) [RHEA:24793]
  L-glutamine + H2O = L-glutamate + NH4(+) [RHEA:15889]
Step 6 of 9: imidazoleglycerol-phosphate dehydratase (EC 4.2.1.19). Genes: hisB (D3P05_14365, A0A419A555)
  D-erythro-1-(imidazol-4-yl)glycerol 3-phosphate = 3-(imidazol-4-yl)-2-oxopropyl phosphate + H2O [RHEA:11040]
Step 7 of 9: histidinol-phosphate transaminase (EC 2.6.1.9). Genes: hisC (D3P05_20495, A0A418ZWL8)
  L-histidinol phosphate + 2-oxoglutarate = 3-(imidazol-4-yl)-2-oxopropyl phosphate + L-glutamate [RHEA:23744]
Step 9 of 9: histidinol dehydrogenase (EC 1.1.1.23). Genes: hisD (D3P05_13385, A0A419A590)
  L-histidinol + 2 NAD(+) + H2O = L-histidine + 2 NADH + 3 H(+) [RHEA:20641]
